Protein translocation > nucleus > nucleocytoplasmic transport > nuclear pore complex (NPC) > central subcomplex > nucleoporin (NUP54)
Citrus clementina, MapMan bin assignment (PLAZA 5.0)

Identifier: 23.5.1.1.6.4
Parent bin: Protein translocation > nucleus > nucleocytoplasmic transport > nuclear pore complex (NPC) > central subcomplex

Genes assigned to this bin (1):
- LOC18043849 (nuclear pore complex protein NUP54)
